Lysine degradation - Aeribacillus composti
KEGG pathway acop00310
Organism: Aeribacillus composti (Prokaryotes > Bacteria > Bacilli > Aeribacillus)
Projected from a reference pathway through KEGG orthologs, so not all of it need apply to this organism.
Class: Metabolism > Amino acid metabolism

Reactions:
- 5-Aminopentanoate <=> 5-Oxopentanoate. 5-Aminopentanoate + 2-Oxoglutarate <=> 5-Oxopentanoate + L-Glutamate (R02274, EC 2.6.1.48). Catalysed by 4-aminobutyrate aminotransferase / (S)-3-amino-2-methylpropionate transaminase / 5-aminovalerate transaminase: gabT (RI196_17130).
- 5-Oxopentanoate <=> Glutarate. 5-Oxopentanoate + NAD+ + H2O <=> Glutarate + NADH + H+ (R02401, EC 1.2.1.20). Catalysed by succinate-semialdehyde dehydrogenase / glutarate-semialdehyde dehydrogenase: RI196_17125, RI196_02970.
- (S)-2-Hydroxyglutarate => 2-Oxoglutarate. (S)-2-Hydroxyglutarate + Quinone <=> 2-Oxoglutarate + Hydroquinone (R12217, EC 1.1.5.13). Catalysed by (S)-2-hydroxyglutarate dehydrogenase: lhgO (RI196_00095).
- Acetoacetyl-CoA => Acetyl-CoA. 2 Acetyl-CoA <=> CoA + Acetoacetyl-CoA (R00238, EC 2.3.1.9). Catalysed by acetyl-CoA C-acetyltransferase: RI196_14685, RI196_03140, RI196_07405, RI196_07430.
- [Dihydrolipoyllysine-residue succinyltransferase] S-glutaryldihydrolipoyllysine => Glutaryl-CoA. Glutaryl-CoA + Enzyme N6-(dihydrolipoyl)lysine <=> CoA + [Dihydrolipoyllysine-residue succinyltransferase] S-glutaryldihydrolipoyllysine (R02571, EC 2.3.1.61). Catalysed by 2-oxoglutarate dehydrogenase E2 component (dihydrolipoamide succinyltransferase): odhB (RI196_08390).
- Enzyme N6-(dihydrolipoyl)lysine => Enzyme N6-(lipoyl)lysine. Enzyme N6-(dihydrolipoyl)lysine + NAD+ <=> Enzyme N6-(lipoyl)lysine + NADH + H+ (R07618, EC 1.8.1.4). Catalysed by dihydrolipoyl dehydrogenase: lpdA (RI196_12355), lpdA (RI196_02560), lpdA (RI196_08050).
- D-Lysine <=> 6-Amino-2-oxohexanoate. D-Lysine + 2-Oxo acid <=> 6-Amino-2-oxohexanoate + D-Amino acid (R02851, EC 2.6.1.21). Catalysed by D-alanine transaminase: dat (RI196_06540).
- 4-Trimethylammoniobutanal => 4-Trimethylammoniobutanoate. 4-Trimethylammoniobutanal + NAD+ + H2O <=> 4-Trimethylammoniobutanoate + NADH + H+ (R03283, EC 1.2.1.3). Catalysed by aldehyde dehydrogenase (NAD+): RI196_14795, RI196_08415, RI196_08625, RI196_09750.
